Bostr.26527s0367 targets
Boechera stricta, PlantRegMap

Method: promoter scan with the factor's binding motif, no further support

Genes with the motif in their promoter (1205):
Bostr.29808s0003, Bostr.26527s0405, Bostr.22157s0057, Bostr.2902s0077, Bostr.24513s0025, Bostr.26527s0296, Bostr.1460s0205, Bostr.6864s0222, Bostr.11568s0031, Bostr.10689s0074, Bostr.25219s0380, Bostr.10040s0098, Bostr.14419s0023, Bostr.26833s0011, Bostr.26527s0186, Bostr.19424s0969, Bostr.7867s1123, Bostr.13158s0284, Bostr.30275s0262, Bostr.23794s0380, Bostr.13129s0177, Bostr.29514s0039, Bostr.10199s0159, Bostr.5325s0063, Bostr.27299s0001,
Bostr.20129s0433, Bostr.12302s0031, Bostr.25542s0037, Bostr.25463s0123, Bostr.7200s0152, Bostr.18473s0138, Bostr.3288s0083, Bostr.26675s0387, Bostr.12659s0214, Bostr.2570s0232, Bostr.3359s0165, Bostr.26527s0315, Bostr.6251s0157, Bostr.7200s0005, Bostr.7200s0107, Bostr.10064s0033, Bostr.26833s0143, Bostr.25219s0509, Bostr.27991s0039, Bostr.0568s0131, Bostr.25993s0159, Bostr.13175s0072, Bostr.11585s0001, Bostr.28243s0068, Bostr.7867s0568,
Bostr.28625s0004, Bostr.19416s0004, Bostr.2570s0044, Bostr.11793s0061, Bostr.23794s0535, Bostr.8705s0009, Bostr.12659s0034, Bostr.13129s0135, Bostr.2128s0056, Bostr.16335s0001, Bostr.7128s0670, Bostr.7200s0057, Bostr.13129s0165, Bostr.20129s0158, Bostr.24399s0077, Bostr.0697s0086, Bostr.28625s0264, Bostr.0124s0110, Bostr.23794s0693, Bostr.5325s0113, Bostr.6864s0275, Bostr.0597s0064, Bostr.13671s0459, Bostr.13158s0097, Bostr.6371s0001,
Bostr.0556s0019, Bostr.11793s0036, Bostr.11488s0001, Bostr.19424s0697, Bostr.0556s0065, Bostr.7867s0050, Bostr.15697s0437, Bostr.7867s0129, Bostr.14018s0001, Bostr.2983s0023, Bostr.27991s0221, Bostr.7867s1019, Bostr.10040s0245, Bostr.27895s0047, Bostr.3288s0149, Bostr.12659s0016, Bostr.26833s0510, Bostr.3877s0007, Bostr.12302s0089, Bostr.7522s0001, Bostr.8819s0012, Bostr.22252s0342, Bostr.25542s0121, Bostr.10273s0205, Bostr.0568s0458,
Bostr.3288s0036, Bostr.19424s1078, Bostr.4825s0002, Bostr.9017s0002, Bostr.3751s0048, Bostr.30275s0263, Bostr.26527s0045, Bostr.6251s0161, Bostr.7199s0001, Bostr.26675s0058, Bostr.20968s0003, Bostr.9600s0008, Bostr.29223s0029, Bostr.26326s0036, Bostr.2618s0044, Bostr.23794s0793, Bostr.19424s0776, Bostr.26527s0338, Bostr.2570s0098, Bostr.21418s0001, Bostr.28883s0001, Bostr.2618s0020, Bostr.25219s0418, Bostr.13129s0061, Bostr.3279s0037,
Bostr.7128s0514, Bostr.21554s0017, Bostr.0597s0171, Bostr.13129s0322, Bostr.19424s0819, Bostr.12302s0165, Bostr.6864s0076, Bostr.27991s0035, Bostr.6864s0259, Bostr.0597s0140, Bostr.24513s0138, Bostr.12433s0001, Bostr.28243s0072, Bostr.26833s0048, Bostr.21554s0018, Bostr.30275s0302, Bostr.25542s0143, Bostr.26675s0141, Bostr.29827s0009, Bostr.10689s0002, Bostr.30275s0298, Bostr.2570s0226, Bostr.13671s0176, Bostr.13129s0338, Bostr.7128s0461,
Bostr.10689s0076, Bostr.25570s0005, Bostr.3148s0132, Bostr.9686s0016, Bostr.26675s0049, Bostr.26833s0287, Bostr.10273s0175, Bostr.20129s0482, Bostr.5512s0001, Bostr.25993s0578, Bostr.2570s0338, Bostr.7128s0231, Bostr.19424s0296, Bostr.0697s0013, Bostr.29827s0207, Bostr.18351s0109, Bostr.7867s1378, Bostr.13129s0027, Bostr.7867s1246, Bostr.2902s0360, Bostr.0124s0089, Bostr.19766s0001, Bostr.18351s0302, Bostr.27991s0222, Bostr.25993s0006,
Bostr.22157s0063, Bostr.20903s0192, Bostr.7867s1581, Bostr.23997s0019, Bostr.26675s0168, Bostr.15697s0046, Bostr.25219s0157, Bostr.25219s0217, Bostr.6300s0001, Bostr.2021s0127, Bostr.2265s0001, Bostr.2392s0058, Bostr.26675s0046, Bostr.2128s0167, Bostr.15774s0198, Bostr.0568s0001, Bostr.18473s0197, Bostr.10689s0059, Bostr.6251s0164, Bostr.6758s0012, Bostr.1460s0040, Bostr.19424s0359, Bostr.12302s0030, Bostr.29514s0016, Bostr.13671s0159,
Bostr.0568s0166, Bostr.3751s0011, Bostr.6251s0145, Bostr.13158s0157, Bostr.7867s0616, Bostr.13671s0261, Bostr.25463s0046, Bostr.0556s0452, Bostr.23794s0012, Bostr.7128s0496, Bostr.12302s0087, Bostr.13671s0258, Bostr.13129s0208, Bostr.26675s0207, Bostr.10040s0279, Bostr.12659s0346, Bostr.1040s0055, Bostr.22252s0024, Bostr.2021s0014, Bostr.3288s0001, Bostr.19424s0424, Bostr.24399s0050, Bostr.7128s0114, Bostr.0568s0518, Bostr.2618s0050,
Bostr.13671s0053, Bostr.19424s0064, Bostr.0556s0793, Bostr.18473s0075, Bostr.5325s0130, Bostr.7903s0144, Bostr.10479s0001, Bostr.12659s0002, Bostr.1460s0032, Bostr.7867s1193, Bostr.18473s0210, Bostr.7867s1259, Bostr.18473s0217, Bostr.9345s0038, Bostr.29827s0151, Bostr.6864s0008, Bostr.30009s0001, Bostr.23794s0360, Bostr.13129s0413, Bostr.26833s0366, Bostr.26833s0284, Bostr.29246s0012, Bostr.26833s0041, Bostr.13671s0376, Bostr.2902s0200,
Bostr.18473s0055, Bostr.22157s0062, Bostr.7867s0431, Bostr.19424s0302, Bostr.12302s0032, Bostr.7867s1447, Bostr.26833s0257, Bostr.3359s0050, Bostr.20903s0059, Bostr.28625s0153, Bostr.20129s0243, Bostr.22252s0077, Bostr.18351s0213, Bostr.29044s0101, Bostr.26527s0260, Bostr.27895s0109, Bostr.29827s0029, Bostr.26527s0206, Bostr.26326s0048, Bostr.26326s0006, Bostr.12659s0072, Bostr.25993s0302, Bostr.23568s0001, Bostr.23794s0127, Bostr.19424s0622,
Bostr.5325s0047, Bostr.12659s0009, Bostr.7128s0395, Bostr.7867s0814, Bostr.7867s1205, Bostr.12302s0124, Bostr.2570s0220, Bostr.30275s0042, Bostr.13083s0005, Bostr.7867s0845, Bostr.9638s0082, Bostr.26959s0047, Bostr.7867s1088, Bostr.10273s0420, Bostr.23794s0516, Bostr.18351s0170, Bostr.26326s0010, Bostr.0568s0383, Bostr.3359s0070, Bostr.17056s0001, Bostr.26675s0294, Bostr.19424s0109, Bostr.6864s0128, Bostr.26959s0303, Bostr.10273s0138,
Bostr.18473s0170, Bostr.13158s0017, Bostr.19424s0813, Bostr.13129s0189, Bostr.29827s0295, Bostr.14547s0005, Bostr.24513s0037, Bostr.25453s0001, Bostr.10273s0080, Bostr.29223s0031, Bostr.15654s0037, Bostr.13208s0002, Bostr.20055s0073, Bostr.3148s0073, Bostr.0597s0189, Bostr.12722s0040, Bostr.20505s0039, Bostr.26527s0191, Bostr.15654s0053, Bostr.26959s0310, Bostr.30440s0001, Bostr.7867s0278, Bostr.30275s0143, Bostr.13158s0343, Bostr.25463s0053,
Bostr.25993s0289, Bostr.23997s0010, Bostr.10689s0120, Bostr.7365s0031, Bostr.2902s0345, Bostr.25219s0156, Bostr.13129s0431, Bostr.19424s0833, Bostr.25463s0265, Bostr.25219s0527, Bostr.30275s0469, Bostr.3359s0180, Bostr.0597s0146, Bostr.13158s0065, Bostr.5342s0008, Bostr.29827s0180, Bostr.13129s0044, Bostr.26833s0073, Bostr.27895s0152, Bostr.19424s0542, Bostr.19424s0243, Bostr.19424s0365, Bostr.9600s0031, Bostr.0568s0297, Bostr.2199s0010,
Bostr.13158s0078, Bostr.25570s0006, Bostr.5325s0087, Bostr.21132s0015, Bostr.19424s0544, Bostr.0124s0082, Bostr.26675s0070, Bostr.26326s0069, Bostr.19961s0001, Bostr.7128s0187, Bostr.30275s0425, Bostr.11793s0125, Bostr.27991s0028, Bostr.1040s0076, Bostr.7867s1604, Bostr.7867s0838, Bostr.14547s0029, Bostr.23794s0093, Bostr.25463s0128, Bostr.13129s0157, Bostr.19424s1138, Bostr.12659s0093, Bostr.0597s0124, Bostr.2902s0351, Bostr.3359s0038,
Bostr.23794s0096, Bostr.15697s0113, Bostr.19424s0072, Bostr.29514s0062, Bostr.15774s0002, Bostr.26833s0154, Bostr.21524s0002, Bostr.10199s0145, Bostr.25542s0070, Bostr.26833s0817, Bostr.2570s0015, Bostr.20129s0355, Bostr.26527s0185, Bostr.7128s0497, Bostr.20129s0321, Bostr.5325s0114, Bostr.20129s0066, Bostr.0568s0322, Bostr.15697s0264, Bostr.0597s0210, Bostr.14547s0006, Bostr.5224s0019, Bostr.13175s0058, Bostr.12302s0152, Bostr.18473s0317,
Bostr.19424s0043, Bostr.20903s0133, Bostr.0124s0176, Bostr.12659s0119, Bostr.13671s0003, Bostr.26527s0263, Bostr.13129s0035, Bostr.10040s0344, Bostr.7867s0772, Bostr.10273s0168, Bostr.29827s0286, Bostr.2021s0020, Bostr.0124s0014, Bostr.12938s0001, Bostr.23794s0095, Bostr.10273s0289, Bostr.12302s0070, Bostr.13083s0016, Bostr.23794s0731, Bostr.13158s0246, Bostr.3751s0021, Bostr.0568s0510, Bostr.16335s0004, Bostr.26833s0820, Bostr.20505s0052,
Bostr.30275s0231, Bostr.22252s0054, Bostr.0556s0207, Bostr.7128s0331, Bostr.11352s0001, Bostr.13158s0005, Bostr.26675s0130, Bostr.27991s0111, Bostr.19424s0360, Bostr.28625s0255, Bostr.5022s0156, Bostr.24399s0071, Bostr.7903s0125, Bostr.19424s1058, Bostr.19424s0045, Bostr.7867s0072, Bostr.28625s0256, Bostr.6128s0005, Bostr.7200s0018, Bostr.26833s0122, Bostr.10689s0060, Bostr.19424s0101, Bostr.0556s0013, Bostr.8169s0052, Bostr.10040s0130,
Bostr.7867s1624, Bostr.7128s0617, Bostr.0568s0119, Bostr.2199s0018, Bostr.19424s0252, Bostr.6251s0113, Bostr.3288s0147, Bostr.3148s0270, Bostr.26527s0075, Bostr.7867s0819, Bostr.7867s0966, Bostr.13671s0346, Bostr.30275s0214, Bostr.7867s0729, Bostr.3288s0052, Bostr.29223s0175, Bostr.17584s0021, Bostr.12722s0036, Bostr.15654s0017, Bostr.13129s0009, Bostr.7128s0345, Bostr.3288s0184, Bostr.12659s0004, Bostr.29223s0176, Bostr.23794s0487,
Bostr.27895s0158, Bostr.0556s0206, Bostr.7200s0117, Bostr.3148s0046, Bostr.0568s0278, Bostr.12659s0162, Bostr.13083s0057, Bostr.19272s0002, Bostr.0697s0018, Bostr.18351s0270, Bostr.15774s0324, Bostr.8819s0034, Bostr.6251s0075, Bostr.10273s0192, Bostr.20129s0509, Bostr.25463s0062, Bostr.26128s0002, Bostr.25375s0018, Bostr.7867s1339, Bostr.26833s0884, Bostr.6864s0208, Bostr.0568s0534, Bostr.27991s0104, Bostr.17775s0032, Bostr.6864s0018,
Bostr.26326s0079, Bostr.12302s0154, Bostr.27991s0030, Bostr.9345s0075, Bostr.30222s0001, Bostr.29223s0005, Bostr.25219s0524, Bostr.29827s0166, Bostr.26527s0299, Bostr.3279s0033, Bostr.13083s0068, Bostr.12659s0073, Bostr.13208s0060, Bostr.22157s0152, Bostr.7867s0152, Bostr.19046s0064, Bostr.14419s0026, Bostr.13671s0166, Bostr.11793s0068, Bostr.2983s0019, Bostr.7867s0633, Bostr.27895s0147, Bostr.26959s0179, Bostr.7200s0174, Bostr.7128s0423,
Bostr.25219s0306, Bostr.7867s1406, Bostr.5763s0050, Bostr.20129s0483, Bostr.27895s0050, Bostr.0124s0029, Bostr.26833s0126, Bostr.9600s0048, Bostr.27895s0168, Bostr.5325s0145, Bostr.26833s0503, Bostr.26326s0123, Bostr.18351s0162, Bostr.3359s0164, Bostr.13129s0019, Bostr.26833s0904, Bostr.6192s0006, Bostr.7200s0185, Bostr.7867s1522, Bostr.3148s0001, Bostr.9638s0007, Bostr.3148s0201, Bostr.19046s0099, Bostr.18473s0093, Bostr.13671s0295,
Bostr.7867s0430, Bostr.29027s0002, Bostr.10064s0045, Bostr.7867s1415, Bostr.7867s1475, Bostr.19424s0163, Bostr.7128s0434, Bostr.4575s0001, Bostr.26833s0903, Bostr.25219s0037, Bostr.13208s0032, Bostr.0697s0082, Bostr.18473s0151, Bostr.25542s0112, Bostr.6864s0258, Bostr.1460s0060, Bostr.20903s0074, Bostr.0556s0134, Bostr.19424s0280, Bostr.25463s0347, Bostr.25993s0395, Bostr.23794s0792, Bostr.26833s0394, Bostr.0568s0073, Bostr.13158s0289,
Bostr.7867s1349, Bostr.10689s0134, Bostr.7867s0786, Bostr.19424s0932, Bostr.7903s0019, Bostr.22252s0218, Bostr.7903s0082, Bostr.26527s0473, Bostr.2590s0001, Bostr.25219s0417, Bostr.18473s0118, Bostr.16346s0001, Bostr.7867s1452, Bostr.10273s0109, Bostr.0597s0070, Bostr.7128s0427, Bostr.0568s0573, Bostr.7200s0170, Bostr.25542s0002, Bostr.7867s0548, Bostr.3359s0114, Bostr.2983s0101, Bostr.7867s1532, Bostr.7867s0930, Bostr.23794s0145,
Bostr.19424s1098, Bostr.2128s0100, Bostr.8819s0101, Bostr.2570s0066, Bostr.10058s0037, Bostr.6864s0202, Bostr.12722s0030, Bostr.15697s0320, Bostr.7867s0270, Bostr.5325s0002, Bostr.6251s0077, Bostr.29827s0127, Bostr.6758s0035, Bostr.11793s0037, Bostr.3359s0179, Bostr.25542s0210, Bostr.25494s0031, Bostr.25542s0111, Bostr.2570s0292, Bostr.2570s0334, Bostr.18351s0215, Bostr.3288s0043, Bostr.2902s0317, Bostr.26527s0312, Bostr.7200s0082,
Bostr.0556s0154, Bostr.7867s0380, Bostr.29223s0034, Bostr.30275s0410, Bostr.3148s0152, Bostr.7867s1122, Bostr.2021s0066, Bostr.2618s0035, Bostr.28243s0060, Bostr.24976s0001, Bostr.7365s0063, Bostr.29514s0048, Bostr.14419s0024, Bostr.0124s0165, Bostr.26833s0951, Bostr.0556s0411, Bostr.13671s0292, Bostr.26833s0776, Bostr.6864s0010, Bostr.10689s0027, Bostr.7867s0248, Bostr.13158s0287, Bostr.26833s0139, Bostr.26833s0837, Bostr.26959s0413,
Bostr.26326s0161, Bostr.25993s0556, Bostr.0568s0467, Bostr.15774s0061, Bostr.7128s0160, Bostr.25219s0376, Bostr.25542s0113, Bostr.25993s0432, Bostr.26959s0291, Bostr.14547s0023, Bostr.0124s0088, Bostr.2983s0142, Bostr.23794s0337, Bostr.1234s0001, Bostr.2570s0175, Bostr.15697s0374, Bostr.26675s0084, Bostr.10199s0128, Bostr.10040s0194, Bostr.7128s0371, Bostr.18473s0332, Bostr.26833s0753, Bostr.12659s0352, Bostr.25993s0369, Bostr.5325s0010,
Bostr.10040s0238, Bostr.5022s0155, Bostr.24513s0202, Bostr.18351s0177, Bostr.26833s0407, Bostr.26833s0109, Bostr.15774s0205, Bostr.0568s0472, Bostr.13129s0084, Bostr.23794s0811, Bostr.7200s0187, Bostr.8819s0028, Bostr.10040s0198, Bostr.5224s0023, Bostr.7200s0062, Bostr.26833s0719, Bostr.13083s0056, Bostr.10040s0277, Bostr.0556s0097, Bostr.7128s0476, Bostr.12659s0028, Bostr.3640s0105, Bostr.22157s0142, Bostr.25219s0324, Bostr.25219s0496,
Bostr.30275s0300, Bostr.20129s0235, Bostr.13129s0215, Bostr.7867s0404, Bostr.0568s0370, Bostr.13671s0359, Bostr.22157s0041, Bostr.3148s0097, Bostr.7128s0551, Bostr.10089s0006, Bostr.2128s0104, Bostr.18473s0198, Bostr.8819s0163, Bostr.7867s0307, Bostr.13129s0336, Bostr.0556s0601, Bostr.7867s0204, Bostr.23794s0465, Bostr.25463s0374, Bostr.3148s0122, Bostr.13158s0245, Bostr.20505s0175, Bostr.2983s0189, Bostr.26675s0435, Bostr.18351s0348,
Bostr.2618s0025, Bostr.29827s0253, Bostr.4824s0012, Bostr.25219s0168, Bostr.18473s0231, Bostr.16335s0067, Bostr.7867s1028, Bostr.13671s0304, Bostr.26326s0147, Bostr.15697s0222, Bostr.5342s0013, Bostr.7867s1260, Bostr.29223s0056, Bostr.13129s0137, Bostr.7867s1584, Bostr.5325s0104, Bostr.22598s0003, Bostr.24340s0002, Bostr.0124s0046, Bostr.15697s0098, Bostr.28625s0028, Bostr.0568s0018, Bostr.16335s0062, Bostr.15774s0125, Bostr.3877s0051,
Bostr.19424s0491, Bostr.26527s0230, Bostr.25463s0375, Bostr.12587s0004, Bostr.13671s0441, Bostr.13671s0303, Bostr.17091s0001, Bostr.19424s0266, Bostr.25494s0001, Bostr.7128s0002, Bostr.15697s0312, Bostr.20129s0169, Bostr.26326s0101, Bostr.0556s0272, Bostr.22252s0243, Bostr.15774s0303, Bostr.22252s0210, Bostr.20055s0010, Bostr.13671s0265, Bostr.20129s0480, Bostr.19424s0258, Bostr.29827s0038, Bostr.24513s0063, Bostr.19424s0658, Bostr.15697s0177,
Bostr.26959s0054, Bostr.3148s0216, Bostr.0697s0085, Bostr.5325s0025, Bostr.26833s0763, Bostr.23794s0773, Bostr.3227s0001, Bostr.21524s0001, Bostr.13158s0061, Bostr.3127s0002, Bostr.20505s0087, Bostr.13877s0001, Bostr.12302s0150, Bostr.20129s0154, Bostr.13671s0306, Bostr.7867s1600, Bostr.7867s0511, Bostr.26675s0140, Bostr.7128s0062, Bostr.26959s0064, Bostr.12659s0384, Bostr.25993s0277, Bostr.20055s0100, Bostr.26527s0207, Bostr.30275s0148,
Bostr.6864s0058, Bostr.10273s0159, Bostr.25463s0030, Bostr.15654s0044, Bostr.2618s0024, Bostr.6864s0114, Bostr.14881s0010, Bostr.14477s0001, Bostr.0556s0260, Bostr.3288s0035, Bostr.17053s0001, Bostr.3148s0116, Bostr.28625s0119, Bostr.24399s0046, Bostr.7305s0024, Bostr.10689s0033, Bostr.9686s0005, Bostr.5022s0113, Bostr.26833s0285, Bostr.5022s0053, Bostr.6251s0071, Bostr.30275s0089, Bostr.13158s0224, Bostr.2902s0166, Bostr.26833s0440,
Bostr.6153s0001, Bostr.29505s0031, Bostr.20055s0046, Bostr.7128s0356, Bostr.15774s0069, Bostr.19424s0575, Bostr.4485s0011, Bostr.26675s0433, Bostr.3359s0146, Bostr.26527s0304, Bostr.3640s0170, Bostr.22157s0117, Bostr.25463s0394, Bostr.18351s0411, Bostr.7903s0026, Bostr.0556s0089, Bostr.1460s0070, Bostr.26675s0352, Bostr.26833s0248, Bostr.18351s0437, Bostr.0568s0044, Bostr.1478s0001, Bostr.20129s0514, Bostr.26833s0569, Bostr.10273s0390,
Bostr.2570s0295, Bostr.18351s0272, Bostr.7200s0071, Bostr.3148s0271, Bostr.25219s0089, Bostr.2128s0174, Bostr.0597s0191, Bostr.6864s0144, Bostr.19424s0853, Bostr.26326s0102, Bostr.17775s0022, Bostr.0124s0013, Bostr.25542s0163, Bostr.7128s0547, Bostr.27895s0164, Bostr.26527s0423, Bostr.16335s0072, Bostr.3359s0046, Bostr.20903s0056, Bostr.26833s0800, Bostr.7128s0159, Bostr.6251s0130, Bostr.20903s0198, Bostr.18351s0364, Bostr.22252s0217,
Bostr.6192s0009, Bostr.23003s0001, Bostr.2570s0022, Bostr.7128s0457, Bostr.19424s0062, Bostr.20055s0033, Bostr.25993s0392, Bostr.5325s0062, Bostr.19424s0386, Bostr.19427s0052, Bostr.14419s0070, Bostr.13158s0361, Bostr.13208s0001, Bostr.9345s0035, Bostr.18473s0238, Bostr.0568s0250, Bostr.7867s0045, Bostr.13671s0246, Bostr.26959s0190, Bostr.26675s0372, Bostr.18975s0001, Bostr.26675s0093, Bostr.30275s0069, Bostr.11774s0005, Bostr.2128s0023,
Bostr.25219s0230, Bostr.2128s0040, Bostr.26675s0265, Bostr.0568s0023, Bostr.4485s0001, Bostr.26833s0378, Bostr.9638s0058, Bostr.3288s0053, Bostr.30275s0215, Bostr.6251s0095, Bostr.15774s0121, Bostr.2570s0102, Bostr.5763s0049, Bostr.27991s0167, Bostr.26833s0166, Bostr.0568s0359, Bostr.26959s0235, Bostr.10040s0204, Bostr.19424s0108, Bostr.3359s0127, Bostr.3148s0198, Bostr.23794s0293, Bostr.26833s0581, Bostr.7128s0337, Bostr.13129s0136,
Bostr.2902s0084, Bostr.26959s0286, Bostr.12659s0359, Bostr.29223s0025, Bostr.18351s0055, Bostr.6758s0083, Bostr.19424s0471, Bostr.0124s0080, Bostr.5325s0140, Bostr.9638s0089, Bostr.18351s0245, Bostr.9345s0063, Bostr.18308s0001, Bostr.28625s0198, Bostr.7365s0047, Bostr.23794s0138, Bostr.15697s0145, Bostr.21554s0013, Bostr.2021s0084, Bostr.20505s0088, Bostr.13671s0283, Bostr.10273s0206, Bostr.7867s0041, Bostr.3359s0107, Bostr.7200s0044,
Bostr.7128s0638, Bostr.19424s0173, Bostr.2902s0122, Bostr.20129s0494, Bostr.10040s0291, Bostr.0597s0209, Bostr.28625s0022, Bostr.10689s0075, Bostr.13129s0144, Bostr.2128s0081, Bostr.20055s0066, Bostr.2128s0069, Bostr.17584s0022, Bostr.26527s0386, Bostr.13671s0297, Bostr.23794s0730, Bostr.7867s0701, Bostr.25993s0127, Bostr.6864s0200, Bostr.0597s0114, Bostr.30275s0447, Bostr.19424s0036, Bostr.7867s1528, Bostr.29827s0167, Bostr.27991s0105,
Bostr.15654s0016, Bostr.2902s0350, Bostr.20055s0009, Bostr.7867s1250, Bostr.24513s0176, Bostr.20055s0004, Bostr.1460s0157, Bostr.3717s0001, Bostr.25219s0511, Bostr.7128s0152, Bostr.26326s0139, Bostr.26326s0125, Bostr.10273s0064, Bostr.7867s1348, Bostr.30271s0002, Bostr.30275s0342, Bostr.26833s0225, Bostr.2983s0144, Bostr.14419s0064, Bostr.20821s0001, Bostr.13839s0002, Bostr.27991s0220, Bostr.26959s0383, Bostr.19424s0245, Bostr.15697s0160,
Bostr.24399s0041, Bostr.18351s0017, Bostr.22252s0075, Bostr.21132s0009, Bostr.15774s0051, Bostr.9741s0011, Bostr.24399s0043, Bostr.15654s0018, Bostr.19424s0197, Bostr.26527s0474, Bostr.7128s0394, Bostr.13671s0316, Bostr.6864s0104, Bostr.2902s0344, Bostr.7867s1093, Bostr.7867s0818, Bostr.13671s0437, Bostr.24513s0148, Bostr.28243s0023, Bostr.29827s0202, Bostr.26833s0198, Bostr.7867s0974, Bostr.18351s0139, Bostr.7867s1181, Bostr.19424s0014,
Bostr.7867s0337, Bostr.19424s0170, Bostr.10199s0140, Bostr.15697s0430, Bostr.26833s0318, Bostr.25463s0047, Bostr.25542s0062, Bostr.25993s0069, Bostr.0568s0146, Bostr.20129s0016, Bostr.7200s0115, Bostr.26959s0018, Bostr.7867s1576, Bostr.22157s0005, Bostr.29827s0103, Bostr.19424s0800, Bostr.20129s0269, Bostr.19424s0973, Bostr.27895s0151, Bostr.2570s0243, Bostr.26833s0217, Bostr.12302s0090, Bostr.3751s0031, Bostr.22252s0071, Bostr.10273s0072,
Bostr.5325s0135, Bostr.3359s0089, Bostr.25219s0510, Bostr.7903s0142, Bostr.19424s0881, Bostr.7867s1198, Bostr.29827s0034, Bostr.7305s0017, Bostr.29223s0197, Bostr.30275s0101, Bostr.5022s0024, Bostr.10273s0254, Bostr.21132s0013, Bostr.0568s0160, Bostr.0556s0020, Bostr.12302s0042, Bostr.5022s0112, Bostr.7128s0113, Bostr.30057s0022, Bostr.21942s0010, Bostr.19424s1124, Bostr.7128s0355, Bostr.13129s0407, Bostr.7867s1200, Bostr.25463s0076,
Bostr.2128s0061, Bostr.2983s0044, Bostr.26675s0379, Bostr.19424s0139, Bostr.6864s0289, Bostr.26833s0695, Bostr.7867s0962, Bostr.5325s0128, Bostr.0556s0197, Bostr.20903s0126, Bostr.13129s0342, Bostr.7867s0615, Bostr.30057s0080, Bostr.26128s0001, Bostr.12645s0004, Bostr.5022s0101, Bostr.7128s0477, Bostr.15654s0096, Bostr.24513s0086, Bostr.2179s0001, Bostr.26833s0444, Bostr.15774s0329, Bostr.30275s0301, Bostr.15697s0306, Bostr.0556s0104,
Bostr.10040s0249, Bostr.19424s0095, Bostr.27991s0044, Bostr.13404s0007, Bostr.24399s0061, Bostr.19424s0954, Bostr.26833s0108, Bostr.6864s0225, Bostr.18606s0001, Bostr.0568s0108, Bostr.11903s0004, Bostr.0597s0207, Bostr.3148s0167, Bostr.13175s0090, Bostr.18473s0206, Bostr.20055s0038, Bostr.0556s0726, Bostr.0568s0196, Bostr.9600s0035, Bostr.29827s0277, Bostr.10199s0112, Bostr.28830s0002, Bostr.15774s0126, Bostr.3279s0013, Bostr.27991s0024,
Bostr.12302s0146, Bostr.7128s0694, Bostr.7305s0045, Bostr.20129s0275, Bostr.0124s0022, Bostr.19424s0187, Bostr.13129s0335, Bostr.30275s0332, Bostr.13129s0402, Bostr.24513s0033, Bostr.20129s0298, Bostr.28830s0001, Bostr.20505s0139, Bostr.2983s0024, Bostr.15697s0271, Bostr.13158s0244, Bostr.26959s0370, Bostr.12587s0002, Bostr.15697s0293, Bostr.18351s0117, Bostr.21515s0001, Bostr.28625s0287, Bostr.30275s0011, Bostr.17586s0001, Bostr.2618s0043,
Bostr.27991s0161, Bostr.3359s0078, Bostr.13671s0139, Bostr.2902s0290, Bostr.23794s0278, Bostr.29268s0014, Bostr.23794s0499, Bostr.12659s0273, Bostr.19424s0801, Bostr.0556s0133, Bostr.28625s0003, Bostr.10273s0057, Bostr.22252s0224, Bostr.7867s1394, Bostr.18473s0219, Bostr.6864s0245, Bostr.25993s0461, Bostr.13158s0342, Bostr.3148s0138, Bostr.7200s0025, Bostr.3640s0157, Bostr.7128s0437, Bostr.6864s0210, Bostr.22252s0281, Bostr.7128s0401,
Bostr.20505s0189, Bostr.9017s0009, Bostr.14547s0014, Bostr.6251s0162, Bostr.21554s0009, Bostr.0597s0194, Bostr.11793s0119, Bostr.15774s0183, Bostr.26833s0812, Bostr.20129s0015, Bostr.26833s0167, Bostr.2570s0257, Bostr.29827s0014, Bostr.19424s0953, Bostr.15654s0045, Bostr.27895s0035, Bostr.26326s0026, Bostr.10064s0055, Bostr.19424s0880, Bostr.12659s0257, Bostr.7200s0004, Bostr.20129s0389, Bostr.26675s0279, Bostr.0568s0132, Bostr.25463s0004,
Bostr.7867s0555, Bostr.6864s0085, Bostr.13129s0339, Bostr.10040s0284, Bostr.7867s0309
